Organism: Trochodendron aralioides
Source: MapMan bin assignment (PLAZA 5.0)

Genes assigned to this bin (3):
- TAR383G0569
- TAR625G1378
- TAR626G1591

MapMan bin: RNA biosynthesis > RNA polymerase II-dependent transcription > transcription co-activation > SAGA complex > DUB histone deubiquitinating module > component UBP22
Identifier: 15.3.4.3.2.2
Parent bin: RNA biosynthesis > RNA polymerase II-dependent transcription > transcription co-activation > SAGA complex > DUB histone deubiquitinating module
